Thiamine diphosphate biosynthesis in Enorma shizhengliae

Class: Cofactor biosynthesis. Proteins placed by automatic annotation (unreviewed entries).

Sub-pathway: 4-amino-2-methyl-5-diphosphomethylpyrimidine from 5-amino-1-(5-phospho-D-ribosyl)imidazole
Step 2 of 3: hydroxymethylpyrimidine kinase (EC 2.7.1.49); phosphooxymethylpyrimidine kinase (EC 2.7.4.7). Genes: thiD (GJE22_07840, A0A7K0GBM0)
  4-amino-5-hydroxymethyl-2-methylpyrimidine + ATP = 4-amino-2-methyl-5-(phosphooxymethyl)pyrimidine + ADP + H(+) [RHEA:23096]
  4-amino-2-methyl-5-(phosphooxymethyl)pyrimidine + ATP = 4-amino-2-methyl-5-(diphosphooxymethyl)pyrimidine + ADP [RHEA:19893]

Sub-pathway: 4-methyl-5-(2-phosphoethyl)-thiazole from 5-(2-hydroxyethyl)-4-methylthiazole
Step 1 of 1: hydroxyethylthiazole kinase (EC 2.7.1.50). Genes: thiM (GJE22_07830, A0A7K0GAS2)
  5-(2-hydroxyethyl)-4-methylthiazole + ATP = 4-methyl-5-(2-phosphooxyethyl)-thiazole + ADP + H(+) [RHEA:24212]

Sub-pathway: thiamine phosphate from 4-amino-2-methyl-5-diphosphomethylpyrimidine and 4-methyl-5-(2-phosphoethyl)-thiazole
Step 1 of 1: thiamine phosphate synthase (EC 2.5.1.3). Genes: thiE (GJE22_07835, A0A7K0G9J5)
  2-[(2R,5Z)-2-carboxy-4-methylthiazol-5(2H)-ylidene]ethyl phosphate + 4-amino-2-methyl-5-(diphosphooxymethyl)pyrimidine + 2 H(+) = thiamine phosphate + CO2 + diphosphate [RHEA:47844]
  4-methyl-5-(2-phosphooxyethyl)-thiazole + 4-amino-2-methyl-5-(diphosphooxymethyl)pyrimidine + H(+) = thiamine phosphate + diphosphate [RHEA:22328]
  2-(2-carboxy-4-methylthiazol-5-yl)ethyl phosphate + 4-amino-2-methyl-5-(diphosphooxymethyl)pyrimidine + 2 H(+) = thiamine phosphate + CO2 + diphosphate [RHEA:47848]

Not placed at a step:
Member: tRNA uracil 4-sulfurtransferase (EC 2.8.1.4). Genes: thiI (GJE22_07285, A0A7K0G9Q1)
  [ThiI sulfur-carrier protein]-S-sulfanyl-L-cysteine + a uridine in tRNA + 2 reduced [2Fe-2S]-[ferredoxin] + ATP + H(+) = [ThiI sulfur-carrier protein]-L-cysteine + a 4-thiouridine in tRNA + 2 oxidized [2Fe-2S]-[ferredoxin] + AMP + diphosphate [RHEA:24176]
  [ThiS sulfur-carrier protein]-C-terminal Gly-Gly-AMP + S-sulfanyl-L-cysteinyl-[cysteine desulfurase] + AH2 = [ThiS sulfur-carrier protein]-C-terminal-Gly-aminoethanethioate + L-cysteinyl-[cysteine desulfurase] + A + AMP + 2 H(+) [RHEA:43340]
